MapMan bin: Coenzyme metabolism > chlorophyll metabolism > chlorophyll homeostasis > regulatory factor (BCM)
Species: Lotus japonicus
Database: MapMan bin assignment (PLAZA 5.0)
Identifier: 7.13.3.1
Parent bin: Coenzyme metabolism > chlorophyll metabolism > chlorophyll homeostasis

Genes assigned to this bin (1):
- Lj2g0014948
